Lipoprotein biosynthesis (signal peptide cleavage) in Butyrivibrio fibrisolvens DSM 3071

Class: Protein modification. Proteins placed by automatic annotation (unreviewed entries).

Other members. Genes: lspA (SAMN02745229_01091, A0A1M5WNH7)
